Chromatin organisation > chromatin structure > structure modulation > regulatory factor (DEK)
Citrus clementina, MapMan bin assignment (PLAZA 5.0)

Identifier: 12.1.4.1
Parent bin: Chromatin organisation > chromatin structure > structure modulation

Genes assigned to this bin (2):
- LOC18044650 (protein DEK)
- LOC18055136 (glutamic acid-rich protein)
